# Phosphotransferase system (PTS) - Bulleidia sp. zg-1006
KEGG pathway bull02060
Organism: Bulleidia sp. zg-1006 (Prokaryotes > Bacteria > other Bacillota > Bulleidia)
Genes are placed on KEGG's reference pathway by orthology. The organism may not use every step.
Class: Environmental Information Processing > Membrane transport

The phosphoenolpyruvate (PEP)-dependent phosphotransferase system (PTS) is a major mechanism used by bacteria for uptake of carbohydrates, particularly hexoses, hexitols, and disaccharides, where the source of energy is from PEP. The PTS consists of two general components, enzyme I (EI) and histidine phosphocarrier protein (HPr), and of membrane-bound sugar specific permeases (enzymes II). Each enzyme II (EII) complex consists of one or two hydrophobic integral membrane domains (domains C and D) and two hydrophilic domains (domains A and B). EII complexes may exist as distinct proteins or as a single multidomain protein. The PTS catalyzes the uptake of carbohydrates and their conversion into their respective phosphoesters during transport. There are four successive phosphoryl transfers in the PTS. Initial autophosphorylation of EI, using PEP as a substrate, is followed by transfer of the phosphoryl group from EI to HPr. EIIA catalyzes the self-phosphoryl transfer from HPr after which the phosphoryl group is transferred to histidine or cysteine residues of EIIB. The sugar is transported through the membrane-bound EIIC and is phosphorylated by the appropriate sugar-specific EIIB.

Interactions and regulation (reference wiring, genes placed by orthology):
ptsP activates JOS54_00835 [ptsH] by phosphorylation.
JOS54_00835 [ptsH] activates the complex of JOS54_04795 [crr] + JOS54_04785 [ptsG], the complex of JOS54_05210 [malX] + JOS54_04795 [crr], JOS54_00505 [bglF], JOS54_04795 [crr], the complex of JOS54_06510 [celB]/JOS54_01930 [celB] + JOS54_06515 [celA]/JOS54_01235 [celA] + JOS54_06455 [celC], the complex of agaB/JOS54_04455 [agaV] + JOS54_07285 [agaE]/JOS54_04445 [agaE] + JOS54_07290 [agaW]/JOS54_04450 [agaW] + JOS54_07305 [agaF], JOS54_07305 [agaF], the complex of JOS54_01160 [ulaA]/JOS54_01290 [ulaA]/JOS54_03770 [ulaA] + JOS54_01150 [ulaC]/JOS54_01280 [ulaC]/JOS54_03775 [ulaC] + JOS54_01155 [ulaB]/JOS54_01285 [ulaB]/JOS54_03765 [ulaB] and JOS54_00210 [ptsG] by phosphorylation.
The complex of JOS54_04795 [crr] + JOS54_04785 [ptsG] is linked to D-Glucose 6-phosphate (relation type not given).
JOS54_00210 [ptsG] is linked to D-Glucose 6-phosphate (relation type not given).
The complex of JOS54_05210 [malX] + JOS54_04795 [crr] is linked to Maltose 6'-phosphate/D-Glucose 6-phosphate (relation type not given).
JOS54_00505 [bglF] is linked to Arbutin 6-phosphate/Salicin 6-phosphate (relation type not given).
JOS54_04795 [crr] is linked to Arbutin 6-phosphate/Salicin 6-phosphate/6-Phospho-beta-D-glucosyl-(1,4)-D-glucose (relation type not given).
JOS54_07305 [agaF] is linked to D-Galactosamine 6-phosphate (relation type not given).
The complex of agaB/JOS54_04455 [agaV] + JOS54_07285 [agaE]/JOS54_04445 [agaE] + JOS54_07290 [agaW]/JOS54_04450 [agaW] + JOS54_07305 [agaF] is linked to N-Acetyl-D-galactosamine 6-phosphate (relation type not given).
JOS54_04795 [crr] is linked to N-Acetylmuramic acid 6-phosphate (relation type not given).
JOS54_04795 [crr] is linked to alpha,alpha'-Trehalose 6-phosphate (relation type not given).
The complex of JOS54_01160 [ulaA]/JOS54_01290 [ulaA]/JOS54_03770 [ulaA] + JOS54_01150 [ulaC]/JOS54_01280 [ulaC]/JOS54_03775 [ulaC] + JOS54_01155 [ulaB]/JOS54_01285 [ulaB]/JOS54_03765 [ulaB] is linked to L-Ascorbate 6-phosphate (relation type not given).
The complex of JOS54_06510 [celB]/JOS54_01930 [celB] + JOS54_06515 [celA]/JOS54_01235 [celA] + JOS54_06455 [celC] is linked to N,N'-Diacetylchitobiose 6'-phosphate/6-Phospho-beta-D-glucosyl-(1,4)-D-glucose (relation type not given).
JOS54_00835 [ptsH] activates JOS54_00740 [fruA]/JOS54_00750 [fruB] by phosphorylation.
D-Glucose is linked to the complex of JOS54_04795 [crr] + JOS54_04785 [ptsG] (relation type not given).
JOS54_06345 [fruK] is linked to beta-D-Fructose 1,6-bisphosphate (relation type not given).
Maltose/D-Glucose is linked to the complex of JOS54_05210 [malX] + JOS54_04795 [crr] (relation type not given).
D-Glucose/D-Glucoside is linked to JOS54_00210 [ptsG] (relation type not given).
Arbutin/Salicin is linked to JOS54_00505 [bglF] (relation type not given).
Arbutin/Salicin/Cellobiose is linked to JOS54_04795 [crr] (relation type not given).
N-Acetyl-D-galactosamine is linked to the complex of agaB/JOS54_04455 [agaV] + JOS54_07285 [agaE]/JOS54_04445 [agaE] + JOS54_07290 [agaW]/JOS54_04450 [agaW] + JOS54_07305 [agaF] (relation type not given).
D-Galactosamine is linked to JOS54_07305 [agaF] (relation type not given).
alpha,alpha-Trehalose is linked to JOS54_04795 [crr] (relation type not given).
N-Acetylmuramate is linked to JOS54_04795 [crr] (relation type not given).
Ascorbate is linked to the complex of JOS54_01160 [ulaA]/JOS54_01290 [ulaA]/JOS54_03770 [ulaA] + JOS54_01150 [ulaC]/JOS54_01280 [ulaC]/JOS54_03775 [ulaC] + JOS54_01155 [ulaB]/JOS54_01285 [ulaB]/JOS54_03765 [ulaB] (relation type not given).
Cellobiose/Chitobiose is linked to the complex of JOS54_06510 [celB]/JOS54_01930 [celB] + JOS54_06515 [celA]/JOS54_01235 [celA] + JOS54_06455 [celC] (relation type not given).

Genes:
ptsP (JOS54_04695): phosphoenolpyruvate--protein phosphotransferase [K08483; EC 2.7.3.9]
JOS54_00835: HPr family phosphocarrier protein [K02784]
JOS54_00210: hypothetical protein [K20118; EC 2.7.1.199]
JOS54_04795: PTS glucose transporter subunit IIA [K02777; EC 2.7.1.-]
JOS54_04785: PTS transporter subunit EIIC [K02779; EC 2.7.1.199]
JOS54_05210: PTS transporter subunit EIIC [K02791; EC 2.7.1.199, 2.7.1.208]
JOS54_00505: PTS glucose transporter subunit IIA [K02757; EC 2.7.1.-]
JOS54_06455: PTS lactose/cellobiose transporter subunit IIA [K02759; EC 2.7.1.196, 2.7.1.205]
JOS54_06515: PTS sugar transporter subunit IIB [K02760; EC 2.7.1.196, 2.7.1.205]
JOS54_01235: PTS sugar transporter subunit IIB [K02760; EC 2.7.1.196, 2.7.1.205]
JOS54_06510: PTS sugar transporter subunit IIC [K02761]
JOS54_01930: PTS sugar transporter subunit IIC [K02761]
JOS54_07305: PTS sugar transporter subunit IIA [K02744; EC 2.7.1.-]
agaB (JOS54_07295): PTS N-acetylgalactosamine transporter subunit IIB [K02745; EC 2.7.1.-]
JOS54_04455: PTS system mannose/fructose/N-acetylgalactosamine-transporter subunit IIB [K02745; EC 2.7.1.-]
JOS54_07290: PTS sugar transporter subunit IIC [K02746]
JOS54_04450: PTS mannose/fructose/sorbose/N-acetylgalactosamine transporter subunit IIC [K02746]
JOS54_07285: PTS system mannose/fructose/sorbose family transporter subunit IID [K02747]
JOS54_04445: PTS system mannose/fructose/sorbose family transporter subunit IID [K02747]
JOS54_01150: PTS sugar transporter subunit IIA [K02821; EC 2.7.1.194]
JOS54_01280: PTS sugar transporter subunit IIA [K02821; EC 2.7.1.194]
JOS54_03775: PTS sugar transporter subunit IIA [K02821; EC 2.7.1.194]
JOS54_01155: PTS sugar transporter subunit IIB [K02822; EC 2.7.1.194]
JOS54_01285: PTS sugar transporter subunit IIB [K02822; EC 2.7.1.194]
JOS54_03765: PTS sugar transporter subunit IIB [K02822; EC 2.7.1.194]
JOS54_01160: PTS transporter subunit IIC [K03475]
JOS54_01290: PTS ascorbate transporter subunit IIC [K03475]
JOS54_03770: PTS ascorbate transporter subunit IIC [K03475]
JOS54_00740: PTS fructose transporter subunit IIC [K02770; EC 2.7.1.202]
JOS54_00750: PTS sugar transporter subunit IIA [K02768; EC 2.7.1.202]
JOS54_06345: 1-phosphofructokinase family hexose kinase [K00882; EC 2.7.1.56]
